Regulon: Oropetium_20150105_06160 targets (part 1 of 4)
Species: Oropetium thomaeum
Database: PlantRegMap
Method: promoter scan with the factor's binding motif, no further support

Genes with the motif in their promoter (4402):
Oropetium_20150105_00019, Oropetium_20150105_00027, Oropetium_20150105_00033, Oropetium_20150105_00037, Oropetium_20150105_00059, Oropetium_20150105_00074, Oropetium_20150105_00078, Oropetium_20150105_00083, Oropetium_20150105_00084, Oropetium_20150105_00087, Oropetium_20150105_00098, Oropetium_20150105_00106, Oropetium_20150105_00124, Oropetium_20150105_00130, Oropetium_20150105_00141, Oropetium_20150105_00147, Oropetium_20150105_00154, Oropetium_20150105_00157, Oropetium_20150105_00186, Oropetium_20150105_00188, Oropetium_20150105_00204, Oropetium_20150105_00207, Oropetium_20150105_00214, Oropetium_20150105_00217, Oropetium_20150105_00218,
Oropetium_20150105_00230, Oropetium_20150105_00231, Oropetium_20150105_00248, Oropetium_20150105_00250, Oropetium_20150105_00251, Oropetium_20150105_00262, Oropetium_20150105_00273, Oropetium_20150105_00278, Oropetium_20150105_00281, Oropetium_20150105_00287, Oropetium_20150105_00305, Oropetium_20150105_00316, Oropetium_20150105_00318, Oropetium_20150105_00323, Oropetium_20150105_00327, Oropetium_20150105_00332, Oropetium_20150105_00335, Oropetium_20150105_00336, Oropetium_20150105_00343, Oropetium_20150105_00349, Oropetium_20150105_00350, Oropetium_20150105_00351, Oropetium_20150105_00354, Oropetium_20150105_00361, Oropetium_20150105_00363,
Oropetium_20150105_00367, Oropetium_20150105_00373, Oropetium_20150105_00374, Oropetium_20150105_00383, Oropetium_20150105_00384, Oropetium_20150105_00396, Oropetium_20150105_00397, Oropetium_20150105_00398, Oropetium_20150105_00401, Oropetium_20150105_00402, Oropetium_20150105_00403, Oropetium_20150105_00404, Oropetium_20150105_00421, Oropetium_20150105_00422, Oropetium_20150105_00427, Oropetium_20150105_00437, Oropetium_20150105_00446, Oropetium_20150105_00448, Oropetium_20150105_00450, Oropetium_20150105_00454, Oropetium_20150105_00460, Oropetium_20150105_00467, Oropetium_20150105_00471, Oropetium_20150105_00475, Oropetium_20150105_00498,
Oropetium_20150105_00499, Oropetium_20150105_00504, Oropetium_20150105_00509, Oropetium_20150105_00524, Oropetium_20150105_00528, Oropetium_20150105_00553, Oropetium_20150105_00554, Oropetium_20150105_00555, Oropetium_20150105_00579, Oropetium_20150105_00581, Oropetium_20150105_00590, Oropetium_20150105_00593, Oropetium_20150105_00595, Oropetium_20150105_00597, Oropetium_20150105_00602, Oropetium_20150105_00604, Oropetium_20150105_00605, Oropetium_20150105_00606, Oropetium_20150105_00616, Oropetium_20150105_00625, Oropetium_20150105_00641, Oropetium_20150105_00643, Oropetium_20150105_00645, Oropetium_20150105_00648, Oropetium_20150105_00654,
Oropetium_20150105_00657, Oropetium_20150105_00661, Oropetium_20150105_00693, Oropetium_20150105_00696, Oropetium_20150105_00707, Oropetium_20150105_00712, Oropetium_20150105_00721, Oropetium_20150105_00722, Oropetium_20150105_00724, Oropetium_20150105_00726, Oropetium_20150105_00728, Oropetium_20150105_00729, Oropetium_20150105_00730, Oropetium_20150105_00732, Oropetium_20150105_00735, Oropetium_20150105_00745, Oropetium_20150105_00746, Oropetium_20150105_00755, Oropetium_20150105_00785, Oropetium_20150105_00786, Oropetium_20150105_00787, Oropetium_20150105_00793, Oropetium_20150105_00803, Oropetium_20150105_00809, Oropetium_20150105_00843,
Oropetium_20150105_00845, Oropetium_20150105_00846, Oropetium_20150105_00878, Oropetium_20150105_00880, Oropetium_20150105_00882, Oropetium_20150105_00886, Oropetium_20150105_00894, Oropetium_20150105_00904, Oropetium_20150105_00909, Oropetium_20150105_00932, Oropetium_20150105_00934, Oropetium_20150105_00936, Oropetium_20150105_00937, Oropetium_20150105_00959, Oropetium_20150105_00962, Oropetium_20150105_00963, Oropetium_20150105_00966, Oropetium_20150105_00970, Oropetium_20150105_00978, Oropetium_20150105_00981, Oropetium_20150105_00987, Oropetium_20150105_00990, Oropetium_20150105_00997, Oropetium_20150105_01000, Oropetium_20150105_01003,
Oropetium_20150105_01005, Oropetium_20150105_01006, Oropetium_20150105_01007, Oropetium_20150105_01019, Oropetium_20150105_01028, Oropetium_20150105_01029, Oropetium_20150105_01034, Oropetium_20150105_01042, Oropetium_20150105_01046, Oropetium_20150105_01066, Oropetium_20150105_01082, Oropetium_20150105_01084, Oropetium_20150105_01090, Oropetium_20150105_01094, Oropetium_20150105_01099, Oropetium_20150105_01109, Oropetium_20150105_01127, Oropetium_20150105_01130, Oropetium_20150105_01133, Oropetium_20150105_01134, Oropetium_20150105_01136, Oropetium_20150105_01168, Oropetium_20150105_01169, Oropetium_20150105_01181, Oropetium_20150105_01190,
Oropetium_20150105_01194, Oropetium_20150105_01225, Oropetium_20150105_01226, Oropetium_20150105_01230, Oropetium_20150105_01237, Oropetium_20150105_01256, Oropetium_20150105_01258, Oropetium_20150105_01260, Oropetium_20150105_01264, Oropetium_20150105_01283, Oropetium_20150105_01284, Oropetium_20150105_01288, Oropetium_20150105_01293, Oropetium_20150105_01307, Oropetium_20150105_01308, Oropetium_20150105_01316, Oropetium_20150105_01330, Oropetium_20150105_01334, Oropetium_20150105_01336, Oropetium_20150105_01344, Oropetium_20150105_01346, Oropetium_20150105_01354, Oropetium_20150105_01363, Oropetium_20150105_01365, Oropetium_20150105_01366,
Oropetium_20150105_01372, Oropetium_20150105_01378, Oropetium_20150105_01385, Oropetium_20150105_01386, Oropetium_20150105_01411, Oropetium_20150105_01421, Oropetium_20150105_01423, Oropetium_20150105_01435, Oropetium_20150105_01444, Oropetium_20150105_01449, Oropetium_20150105_01455, Oropetium_20150105_01463, Oropetium_20150105_01465, Oropetium_20150105_01479, Oropetium_20150105_01480, Oropetium_20150105_01503, Oropetium_20150105_01519, Oropetium_20150105_01535, Oropetium_20150105_01548, Oropetium_20150105_01553, Oropetium_20150105_01554, Oropetium_20150105_01568, Oropetium_20150105_01574, Oropetium_20150105_01580, Oropetium_20150105_01581,
Oropetium_20150105_01585, Oropetium_20150105_01598, Oropetium_20150105_01612, Oropetium_20150105_01615, Oropetium_20150105_01619, Oropetium_20150105_01640, Oropetium_20150105_01649, Oropetium_20150105_01667, Oropetium_20150105_01670, Oropetium_20150105_01673, Oropetium_20150105_01674, Oropetium_20150105_01675, Oropetium_20150105_01691, Oropetium_20150105_01693, Oropetium_20150105_01695, Oropetium_20150105_01697, Oropetium_20150105_01701, Oropetium_20150105_01709, Oropetium_20150105_01710, Oropetium_20150105_01713, Oropetium_20150105_01720, Oropetium_20150105_01728, Oropetium_20150105_01746, Oropetium_20150105_01747, Oropetium_20150105_01757,
Oropetium_20150105_01771, Oropetium_20150105_01781, Oropetium_20150105_01787, Oropetium_20150105_01788, Oropetium_20150105_01792, Oropetium_20150105_01794, Oropetium_20150105_01798, Oropetium_20150105_01801, Oropetium_20150105_01803, Oropetium_20150105_01805, Oropetium_20150105_01808, Oropetium_20150105_01809, Oropetium_20150105_01810, Oropetium_20150105_01816, Oropetium_20150105_01831, Oropetium_20150105_01836, Oropetium_20150105_01845, Oropetium_20150105_01852, Oropetium_20150105_01854, Oropetium_20150105_01855, Oropetium_20150105_01859, Oropetium_20150105_01876, Oropetium_20150105_01888, Oropetium_20150105_01895, Oropetium_20150105_01916,
Oropetium_20150105_01922, Oropetium_20150105_01937, Oropetium_20150105_01956, Oropetium_20150105_01961, Oropetium_20150105_01968, Oropetium_20150105_01978, Oropetium_20150105_01992, Oropetium_20150105_01994, Oropetium_20150105_02012, Oropetium_20150105_02022, Oropetium_20150105_02032, Oropetium_20150105_02038, Oropetium_20150105_02043, Oropetium_20150105_02048, Oropetium_20150105_02061, Oropetium_20150105_02062, Oropetium_20150105_02070, Oropetium_20150105_02074, Oropetium_20150105_02083, Oropetium_20150105_02085, Oropetium_20150105_02094, Oropetium_20150105_02100, Oropetium_20150105_02104, Oropetium_20150105_02127, Oropetium_20150105_02128,
Oropetium_20150105_02143, Oropetium_20150105_02166, Oropetium_20150105_02175, Oropetium_20150105_02192, Oropetium_20150105_02197, Oropetium_20150105_02201, Oropetium_20150105_02202, Oropetium_20150105_02204, Oropetium_20150105_02205, Oropetium_20150105_02207, Oropetium_20150105_02213, Oropetium_20150105_02219, Oropetium_20150105_02225, Oropetium_20150105_02235, Oropetium_20150105_02236, Oropetium_20150105_02241, Oropetium_20150105_02264, Oropetium_20150105_02266, Oropetium_20150105_02274, Oropetium_20150105_02275, Oropetium_20150105_02276, Oropetium_20150105_02279, Oropetium_20150105_02286, Oropetium_20150105_02292, Oropetium_20150105_02296,
Oropetium_20150105_02299, Oropetium_20150105_02301, Oropetium_20150105_02306, Oropetium_20150105_02309, Oropetium_20150105_02316, Oropetium_20150105_02319, Oropetium_20150105_02320, Oropetium_20150105_02322, Oropetium_20150105_02323, Oropetium_20150105_02327, Oropetium_20150105_02335, Oropetium_20150105_02344, Oropetium_20150105_02346, Oropetium_20150105_02363, Oropetium_20150105_02368, Oropetium_20150105_02375, Oropetium_20150105_02380, Oropetium_20150105_02388, Oropetium_20150105_02391, Oropetium_20150105_02399, Oropetium_20150105_02401, Oropetium_20150105_02407, Oropetium_20150105_02415, Oropetium_20150105_02454, Oropetium_20150105_02462,
Oropetium_20150105_02470, Oropetium_20150105_02472, Oropetium_20150105_02473, Oropetium_20150105_02476, Oropetium_20150105_02480, Oropetium_20150105_02489, Oropetium_20150105_02495, Oropetium_20150105_02501, Oropetium_20150105_02504, Oropetium_20150105_02506, Oropetium_20150105_02511, Oropetium_20150105_02522, Oropetium_20150105_02523, Oropetium_20150105_02524, Oropetium_20150105_02533, Oropetium_20150105_02535, Oropetium_20150105_02536, Oropetium_20150105_02538, Oropetium_20150105_02547, Oropetium_20150105_02554, Oropetium_20150105_02563, Oropetium_20150105_02564, Oropetium_20150105_02569, Oropetium_20150105_02589, Oropetium_20150105_02594,
Oropetium_20150105_02595, Oropetium_20150105_02614, Oropetium_20150105_02615, Oropetium_20150105_02616, Oropetium_20150105_02622, Oropetium_20150105_02631, Oropetium_20150105_02636, Oropetium_20150105_02642, Oropetium_20150105_02643, Oropetium_20150105_02647, Oropetium_20150105_02648, Oropetium_20150105_02660, Oropetium_20150105_02664, Oropetium_20150105_02668, Oropetium_20150105_02680, Oropetium_20150105_02694, Oropetium_20150105_02703, Oropetium_20150105_02707, Oropetium_20150105_02712, Oropetium_20150105_02727, Oropetium_20150105_02730, Oropetium_20150105_02745, Oropetium_20150105_02757, Oropetium_20150105_02762, Oropetium_20150105_02779,
Oropetium_20150105_02784, Oropetium_20150105_02806, Oropetium_20150105_02820, Oropetium_20150105_02823, Oropetium_20150105_02835, Oropetium_20150105_02836, Oropetium_20150105_02850, Oropetium_20150105_02851, Oropetium_20150105_02852, Oropetium_20150105_02855, Oropetium_20150105_02865, Oropetium_20150105_02874, Oropetium_20150105_02884, Oropetium_20150105_02885, Oropetium_20150105_02902, Oropetium_20150105_02908, Oropetium_20150105_02929, Oropetium_20150105_02953, Oropetium_20150105_02956, Oropetium_20150105_02961, Oropetium_20150105_02965, Oropetium_20150105_02967, Oropetium_20150105_02969, Oropetium_20150105_02976, Oropetium_20150105_02977,
Oropetium_20150105_02991, Oropetium_20150105_02998, Oropetium_20150105_03000, Oropetium_20150105_03001, Oropetium_20150105_03014, Oropetium_20150105_03015, Oropetium_20150105_03029, Oropetium_20150105_03033, Oropetium_20150105_03040, Oropetium_20150105_03043, Oropetium_20150105_03044, Oropetium_20150105_03045, Oropetium_20150105_03054, Oropetium_20150105_03055, Oropetium_20150105_03058, Oropetium_20150105_03061, Oropetium_20150105_03072, Oropetium_20150105_03080, Oropetium_20150105_03089, Oropetium_20150105_03092, Oropetium_20150105_03094, Oropetium_20150105_03096, Oropetium_20150105_03100, Oropetium_20150105_03106, Oropetium_20150105_03112,
Oropetium_20150105_03113, Oropetium_20150105_03116, Oropetium_20150105_03122, Oropetium_20150105_03130, Oropetium_20150105_03132, Oropetium_20150105_03141, Oropetium_20150105_03142, Oropetium_20150105_03145, Oropetium_20150105_03153, Oropetium_20150105_03164, Oropetium_20150105_03175, Oropetium_20150105_03177, Oropetium_20150105_03182, Oropetium_20150105_03186, Oropetium_20150105_03187, Oropetium_20150105_03189, Oropetium_20150105_03191, Oropetium_20150105_03195, Oropetium_20150105_03199, Oropetium_20150105_03215, Oropetium_20150105_03221, Oropetium_20150105_03233, Oropetium_20150105_03244, Oropetium_20150105_03257, Oropetium_20150105_03261,
Oropetium_20150105_03262, Oropetium_20150105_03268, Oropetium_20150105_03282, Oropetium_20150105_03314, Oropetium_20150105_03329, Oropetium_20150105_03331, Oropetium_20150105_03334, Oropetium_20150105_03348, Oropetium_20150105_03356, Oropetium_20150105_03359, Oropetium_20150105_03366, Oropetium_20150105_03377, Oropetium_20150105_03392, Oropetium_20150105_03399, Oropetium_20150105_03401, Oropetium_20150105_03424, Oropetium_20150105_03425, Oropetium_20150105_03427, Oropetium_20150105_03456, Oropetium_20150105_03475, Oropetium_20150105_03476, Oropetium_20150105_03483, Oropetium_20150105_03484, Oropetium_20150105_03485, Oropetium_20150105_03490,
Oropetium_20150105_03500, Oropetium_20150105_03506, Oropetium_20150105_03511, Oropetium_20150105_03517, Oropetium_20150105_03527, Oropetium_20150105_03532, Oropetium_20150105_03536, Oropetium_20150105_03540, Oropetium_20150105_03550, Oropetium_20150105_03559, Oropetium_20150105_03562, Oropetium_20150105_03564, Oropetium_20150105_03567, Oropetium_20150105_03583, Oropetium_20150105_03595, Oropetium_20150105_03603, Oropetium_20150105_03618, Oropetium_20150105_03627, Oropetium_20150105_03628, Oropetium_20150105_03630, Oropetium_20150105_03637, Oropetium_20150105_03639, Oropetium_20150105_03643, Oropetium_20150105_03647, Oropetium_20150105_03649,
Oropetium_20150105_03650, Oropetium_20150105_03657, Oropetium_20150105_03659, Oropetium_20150105_03667, Oropetium_20150105_03680, Oropetium_20150105_03685, Oropetium_20150105_03687, Oropetium_20150105_03699, Oropetium_20150105_03709, Oropetium_20150105_03713, Oropetium_20150105_03714, Oropetium_20150105_03715, Oropetium_20150105_03720, Oropetium_20150105_03722, Oropetium_20150105_03729, Oropetium_20150105_03730, Oropetium_20150105_03736, Oropetium_20150105_03740, Oropetium_20150105_03742, Oropetium_20150105_03746, Oropetium_20150105_03751, Oropetium_20150105_03770, Oropetium_20150105_03787, Oropetium_20150105_03802, Oropetium_20150105_03809,
Oropetium_20150105_03810, Oropetium_20150105_03822, Oropetium_20150105_03830, Oropetium_20150105_03834, Oropetium_20150105_03838, Oropetium_20150105_03846, Oropetium_20150105_03850, Oropetium_20150105_03852, Oropetium_20150105_03855, Oropetium_20150105_03866, Oropetium_20150105_03869, Oropetium_20150105_03874, Oropetium_20150105_03880, Oropetium_20150105_03887, Oropetium_20150105_03890, Oropetium_20150105_03898, Oropetium_20150105_03905, Oropetium_20150105_03906, Oropetium_20150105_03908, Oropetium_20150105_03921, Oropetium_20150105_03922, Oropetium_20150105_03923, Oropetium_20150105_03940, Oropetium_20150105_03941, Oropetium_20150105_03947,
Oropetium_20150105_03948, Oropetium_20150105_03950, Oropetium_20150105_03955, Oropetium_20150105_03956, Oropetium_20150105_03959, Oropetium_20150105_03967, Oropetium_20150105_03971, Oropetium_20150105_03973, Oropetium_20150105_03979, Oropetium_20150105_03982, Oropetium_20150105_03989, Oropetium_20150105_03998, Oropetium_20150105_04003, Oropetium_20150105_04004, Oropetium_20150105_04005, Oropetium_20150105_04014, Oropetium_20150105_04053, Oropetium_20150105_04054, Oropetium_20150105_04058, Oropetium_20150105_04063, Oropetium_20150105_04064, Oropetium_20150105_04074, Oropetium_20150105_04077, Oropetium_20150105_04082, Oropetium_20150105_04084,
Oropetium_20150105_04088, Oropetium_20150105_04099, Oropetium_20150105_04107, Oropetium_20150105_04115, Oropetium_20150105_04118, Oropetium_20150105_04121, Oropetium_20150105_04133, Oropetium_20150105_04139, Oropetium_20150105_04140, Oropetium_20150105_04145, Oropetium_20150105_04148, Oropetium_20150105_04173, Oropetium_20150105_04178, Oropetium_20150105_04179, Oropetium_20150105_04186, Oropetium_20150105_04215, Oropetium_20150105_04230, Oropetium_20150105_04235, Oropetium_20150105_04237, Oropetium_20150105_04248, Oropetium_20150105_04269, Oropetium_20150105_04270, Oropetium_20150105_04274, Oropetium_20150105_04278, Oropetium_20150105_04279,
Oropetium_20150105_04282, Oropetium_20150105_04287, Oropetium_20150105_04289, Oropetium_20150105_04292, Oropetium_20150105_04295, Oropetium_20150105_04311, Oropetium_20150105_04315, Oropetium_20150105_04317, Oropetium_20150105_04324, Oropetium_20150105_04340, Oropetium_20150105_04341, Oropetium_20150105_04345, Oropetium_20150105_04373, Oropetium_20150105_04377, Oropetium_20150105_04380, Oropetium_20150105_04381, Oropetium_20150105_04394, Oropetium_20150105_04402, Oropetium_20150105_04412, Oropetium_20150105_04421, Oropetium_20150105_04422, Oropetium_20150105_04429, Oropetium_20150105_04432, Oropetium_20150105_04443, Oropetium_20150105_04449,
Oropetium_20150105_04453, Oropetium_20150105_04457, Oropetium_20150105_04470, Oropetium_20150105_04482, Oropetium_20150105_04484, Oropetium_20150105_04494, Oropetium_20150105_04501, Oropetium_20150105_04502, Oropetium_20150105_04503, Oropetium_20150105_04513, Oropetium_20150105_04520, Oropetium_20150105_04527, Oropetium_20150105_04541, Oropetium_20150105_04556, Oropetium_20150105_04562, Oropetium_20150105_04571, Oropetium_20150105_04592, Oropetium_20150105_04594, Oropetium_20150105_04596, Oropetium_20150105_04601, Oropetium_20150105_04612, Oropetium_20150105_04617, Oropetium_20150105_04619, Oropetium_20150105_04621, Oropetium_20150105_04625,
Oropetium_20150105_04626, Oropetium_20150105_04636, Oropetium_20150105_04663, Oropetium_20150105_04668, Oropetium_20150105_04671, Oropetium_20150105_04698, Oropetium_20150105_04702, Oropetium_20150105_04703, Oropetium_20150105_04704, Oropetium_20150105_04705, Oropetium_20150105_04708, Oropetium_20150105_04709, Oropetium_20150105_04712, Oropetium_20150105_04715, Oropetium_20150105_04721, Oropetium_20150105_04737, Oropetium_20150105_04738, Oropetium_20150105_04742, Oropetium_20150105_04743, Oropetium_20150105_04744, Oropetium_20150105_04747, Oropetium_20150105_04756, Oropetium_20150105_04759, Oropetium_20150105_04760, Oropetium_20150105_04764,
Oropetium_20150105_04770, Oropetium_20150105_04781, Oropetium_20150105_04782, Oropetium_20150105_04784, Oropetium_20150105_04800, Oropetium_20150105_04810, Oropetium_20150105_04811, Oropetium_20150105_04815, Oropetium_20150105_04818, Oropetium_20150105_04824, Oropetium_20150105_04825, Oropetium_20150105_04826, Oropetium_20150105_04834, Oropetium_20150105_04836, Oropetium_20150105_04838, Oropetium_20150105_04846, Oropetium_20150105_04848, Oropetium_20150105_04855, Oropetium_20150105_04857, Oropetium_20150105_04859, Oropetium_20150105_04876, Oropetium_20150105_04891, Oropetium_20150105_04907, Oropetium_20150105_04915, Oropetium_20150105_04922,
Oropetium_20150105_04924, Oropetium_20150105_04935, Oropetium_20150105_04948, Oropetium_20150105_04955, Oropetium_20150105_04956, Oropetium_20150105_04957, Oropetium_20150105_04967, Oropetium_20150105_04977, Oropetium_20150105_04978, Oropetium_20150105_04988, Oropetium_20150105_04999, Oropetium_20150105_05020, Oropetium_20150105_05025, Oropetium_20150105_05028, Oropetium_20150105_05032, Oropetium_20150105_05048, Oropetium_20150105_05049, Oropetium_20150105_05050, Oropetium_20150105_05051, Oropetium_20150105_05053, Oropetium_20150105_05058, Oropetium_20150105_05068, Oropetium_20150105_05070, Oropetium_20150105_05079, Oropetium_20150105_05080,
Oropetium_20150105_05087, Oropetium_20150105_05088, Oropetium_20150105_05095, Oropetium_20150105_05104, Oropetium_20150105_05107, Oropetium_20150105_05108, Oropetium_20150105_05109, Oropetium_20150105_05111, Oropetium_20150105_05113, Oropetium_20150105_05123, Oropetium_20150105_05127, Oropetium_20150105_05129, Oropetium_20150105_05140, Oropetium_20150105_05149, Oropetium_20150105_05155, Oropetium_20150105_05157, Oropetium_20150105_05160, Oropetium_20150105_05178, Oropetium_20150105_05189, Oropetium_20150105_05193, Oropetium_20150105_05197, Oropetium_20150105_05205, Oropetium_20150105_05206, Oropetium_20150105_05207, Oropetium_20150105_05210,
Oropetium_20150105_05211, Oropetium_20150105_05212, Oropetium_20150105_05213, Oropetium_20150105_05220, Oropetium_20150105_05221, Oropetium_20150105_05224, Oropetium_20150105_05225, Oropetium_20150105_05230, Oropetium_20150105_05244, Oropetium_20150105_05245, Oropetium_20150105_05247, Oropetium_20150105_05250, Oropetium_20150105_05257, Oropetium_20150105_05262, Oropetium_20150105_05276, Oropetium_20150105_05295, Oropetium_20150105_05309, Oropetium_20150105_05313, Oropetium_20150105_05314, Oropetium_20150105_05325, Oropetium_20150105_05330, Oropetium_20150105_05331, Oropetium_20150105_05332, Oropetium_20150105_05347, Oropetium_20150105_05354,
Oropetium_20150105_05368, Oropetium_20150105_05370, Oropetium_20150105_05373, Oropetium_20150105_05374, Oropetium_20150105_05376, Oropetium_20150105_05377, Oropetium_20150105_05383, Oropetium_20150105_05395, Oropetium_20150105_05397, Oropetium_20150105_05411, Oropetium_20150105_05435, Oropetium_20150105_05440, Oropetium_20150105_05450, Oropetium_20150105_05470, Oropetium_20150105_05472, Oropetium_20150105_05473, Oropetium_20150105_05476, Oropetium_20150105_05484, Oropetium_20150105_05490, Oropetium_20150105_05501, Oropetium_20150105_05512, Oropetium_20150105_05521, Oropetium_20150105_05545, Oropetium_20150105_05549, Oropetium_20150105_05552,
Oropetium_20150105_05558, Oropetium_20150105_05561, Oropetium_20150105_05562, Oropetium_20150105_05565, Oropetium_20150105_05572, Oropetium_20150105_05580, Oropetium_20150105_05592, Oropetium_20150105_05593, Oropetium_20150105_05601, Oropetium_20150105_05607, Oropetium_20150105_05608, Oropetium_20150105_05618, Oropetium_20150105_05637, Oropetium_20150105_05642, Oropetium_20150105_05661, Oropetium_20150105_05663, Oropetium_20150105_05668, Oropetium_20150105_05669, Oropetium_20150105_05684, Oropetium_20150105_05706, Oropetium_20150105_05712, Oropetium_20150105_05725, Oropetium_20150105_05755, Oropetium_20150105_05774, Oropetium_20150105_05783,
Oropetium_20150105_05791, Oropetium_20150105_05792, Oropetium_20150105_05793, Oropetium_20150105_05796, Oropetium_20150105_05797, Oropetium_20150105_05798, Oropetium_20150105_05800, Oropetium_20150105_05852, Oropetium_20150105_05860, Oropetium_20150105_05865, Oropetium_20150105_05868, Oropetium_20150105_05871, Oropetium_20150105_05874, Oropetium_20150105_05876, Oropetium_20150105_05900, Oropetium_20150105_05912, Oropetium_20150105_05924, Oropetium_20150105_05931, Oropetium_20150105_05935, Oropetium_20150105_05937, Oropetium_20150105_05938, Oropetium_20150105_05939, Oropetium_20150105_05947, Oropetium_20150105_05948, Oropetium_20150105_05949,
Oropetium_20150105_05955, Oropetium_20150105_05957, Oropetium_20150105_05966, Oropetium_20150105_05979, Oropetium_20150105_05982, Oropetium_20150105_05990, Oropetium_20150105_05997, Oropetium_20150105_06004, Oropetium_20150105_06011, Oropetium_20150105_06014, Oropetium_20150105_06015, Oropetium_20150105_06018, Oropetium_20150105_06020, Oropetium_20150105_06024, Oropetium_20150105_06032, Oropetium_20150105_06035, Oropetium_20150105_06036, Oropetium_20150105_06043, Oropetium_20150105_06060, Oropetium_20150105_06064, Oropetium_20150105_06075, Oropetium_20150105_06076, Oropetium_20150105_06077, Oropetium_20150105_06078, Oropetium_20150105_06083,
Oropetium_20150105_06097, Oropetium_20150105_06098, Oropetium_20150105_06113, Oropetium_20150105_06120, Oropetium_20150105_06129, Oropetium_20150105_06149, Oropetium_20150105_06151, Oropetium_20150105_06159, Oropetium_20150105_06170, Oropetium_20150105_06188, Oropetium_20150105_06193, Oropetium_20150105_06205, Oropetium_20150105_06212, Oropetium_20150105_06217, Oropetium_20150105_06222, Oropetium_20150105_06224, Oropetium_20150105_06229, Oropetium_20150105_06231, Oropetium_20150105_06261, Oropetium_20150105_06267, Oropetium_20150105_06270, Oropetium_20150105_06271, Oropetium_20150105_06273, Oropetium_20150105_06278, Oropetium_20150105_06284,
Oropetium_20150105_06290, Oropetium_20150105_06294, Oropetium_20150105_06298, Oropetium_20150105_06307, Oropetium_20150105_06312, Oropetium_20150105_06316, Oropetium_20150105_06325, Oropetium_20150105_06326, Oropetium_20150105_06329, Oropetium_20150105_06330, Oropetium_20150105_06335, Oropetium_20150105_06348, Oropetium_20150105_06350, Oropetium_20150105_06353, Oropetium_20150105_06356, Oropetium_20150105_06366, Oropetium_20150105_06367, Oropetium_20150105_06369, Oropetium_20150105_06370, Oropetium_20150105_06372, Oropetium_20150105_06376, Oropetium_20150105_06380, Oropetium_20150105_06381, Oropetium_20150105_06383, Oropetium_20150105_06399,
Oropetium_20150105_06405, Oropetium_20150105_06406, Oropetium_20150105_06407, Oropetium_20150105_06414, Oropetium_20150105_06422, Oropetium_20150105_06428, Oropetium_20150105_06437, Oropetium_20150105_06444, Oropetium_20150105_06451, Oropetium_20150105_06460, Oropetium_20150105_06478, Oropetium_20150105_06518, Oropetium_20150105_06525, Oropetium_20150105_06543, Oropetium_20150105_06555, Oropetium_20150105_06560, Oropetium_20150105_06565, Oropetium_20150105_06578, Oropetium_20150105_06581, Oropetium_20150105_06593, Oropetium_20150105_06596, Oropetium_20150105_06598, Oropetium_20150105_06605, Oropetium_20150105_06616, Oropetium_20150105_06617,
Oropetium_20150105_06619, Oropetium_20150105_06623, Oropetium_20150105_06640, Oropetium_20150105_06672, Oropetium_20150105_06676, Oropetium_20150105_06682, Oropetium_20150105_06692, Oropetium_20150105_06694, Oropetium_20150105_06696, Oropetium_20150105_06697, Oropetium_20150105_06705, Oropetium_20150105_06712, Oropetium_20150105_06721, Oropetium_20150105_06727, Oropetium_20150105_06735, Oropetium_20150105_06737, Oropetium_20150105_06742, Oropetium_20150105_06743, Oropetium_20150105_06746, Oropetium_20150105_06748, Oropetium_20150105_06752, Oropetium_20150105_06755, Oropetium_20150105_06770, Oropetium_20150105_06777, Oropetium_20150105_06778,
Oropetium_20150105_06781, Oropetium_20150105_06790, Oropetium_20150105_06795, Oropetium_20150105_06798, Oropetium_20150105_06805, Oropetium_20150105_06821, Oropetium_20150105_06826, Oropetium_20150105_06829, Oropetium_20150105_06836, Oropetium_20150105_06837, Oropetium_20150105_06846, Oropetium_20150105_06847, Oropetium_20150105_06848, Oropetium_20150105_06850, Oropetium_20150105_06852, Oropetium_20150105_06853, Oropetium_20150105_06855, Oropetium_20150105_06856, Oropetium_20150105_06881, Oropetium_20150105_06893, Oropetium_20150105_06896, Oropetium_20150105_06898, Oropetium_20150105_06900, Oropetium_20150105_06907, Oropetium_20150105_06913,
Oropetium_20150105_06919, Oropetium_20150105_06923, Oropetium_20150105_06951, Oropetium_20150105_06955, Oropetium_20150105_06959, Oropetium_20150105_06965, Oropetium_20150105_06967, Oropetium_20150105_06970, Oropetium_20150105_06980, Oropetium_20150105_06983, Oropetium_20150105_06990, Oropetium_20150105_06993, Oropetium_20150105_07013, Oropetium_20150105_07016, Oropetium_20150105_07019, Oropetium_20150105_07021, Oropetium_20150105_07046, Oropetium_20150105_07048, Oropetium_20150105_07049, Oropetium_20150105_07067, Oropetium_20150105_07074, Oropetium_20150105_07086, Oropetium_20150105_07088, Oropetium_20150105_07089, Oropetium_20150105_07109,
Oropetium_20150105_07110, Oropetium_20150105_07111, Oropetium_20150105_07114, Oropetium_20150105_07125, Oropetium_20150105_07130, Oropetium_20150105_07137, Oropetium_20150105_07145, Oropetium_20150105_07148, Oropetium_20150105_07153, Oropetium_20150105_07156, Oropetium_20150105_07159, Oropetium_20150105_07160, Oropetium_20150105_07162, Oropetium_20150105_07163, Oropetium_20150105_07168, Oropetium_20150105_07170, Oropetium_20150105_07189, Oropetium_20150105_07191, Oropetium_20150105_07195, Oropetium_20150105_07198, Oropetium_20150105_07210, Oropetium_20150105_07218, Oropetium_20150105_07222, Oropetium_20150105_07231, Oropetium_20150105_07233,
Oropetium_20150105_07239, Oropetium_20150105_07249, Oropetium_20150105_07256, Oropetium_20150105_07262, Oropetium_20150105_07264, Oropetium_20150105_07267, Oropetium_20150105_07280, Oropetium_20150105_07291, Oropetium_20150105_07295, Oropetium_20150105_07296, Oropetium_20150105_07300, Oropetium_20150105_07304, Oropetium_20150105_07306, Oropetium_20150105_07315, Oropetium_20150105_07333, Oropetium_20150105_07337, Oropetium_20150105_07362, Oropetium_20150105_07364, Oropetium_20150105_07373, Oropetium_20150105_07375, Oropetium_20150105_07410, Oropetium_20150105_07423, Oropetium_20150105_07428, Oropetium_20150105_07434, Oropetium_20150105_07436
